Lipoprotein biosynthesis (N-acyl transfer) in Afipia broomeae ATCC 49717

Class: Protein modification. Proteins placed by automatic annotation (unreviewed entries).

Member: apolipoprotein N-acyltransferase (EC 2.3.1.269). Genes: lnt (HMPREF9695_04835, K8P5H6)
  N-terminal S-1,2-diacyl-sn-glyceryl-L-cysteinyl-[lipoprotein] + a glycerophospholipid = N-acyl-S-1,2-diacyl-sn-glyceryl-L-cysteinyl-[lipoprotein] + a 2-acyl-sn-glycero-3-phospholipid + H(+) [RHEA:48228]
